Peptidoglycan biosynthesis - Nonomuraea fuscirosea
KEGG pathway nfs00550
Organism: Nonomuraea fuscirosea (Prokaryotes > Bacteria > Actinomycetota > Nonomuraea)
Genes are placed on KEGG's reference pathway by orthology. The organism may not use every step.
Class: Metabolism > Glycan biosynthesis and metabolism

Reactions
* UDP-N-acetyl-alpha-D-glucosamine => UDP-N-acetyl-3-(1-carboxyvinyl)-D-glucosamine. Phosphoenolpyruvate + UDP-N-acetyl-alpha-D-glucosamine <=> UDP-N-acetyl-3-(1-carboxyvinyl)-D-glucosamine + Orthophosphate (R00660, EC 2.5.1.7). Catalysed by UDP-N-acetylglucosamine 1-carboxyvinyltransferase: OIE67_19175, murA (OIE67_28055), murA (OIE67_48990).
* UDP-N-acetyl-3-(1-carboxyvinyl)-D-glucosamine => UDP-N-acetylmuramate. UDP-N-acetylmuramate + NAD+ <=> UDP-N-acetyl-3-(1-carboxyvinyl)-D-glucosamine + NADH + H+ (R03191, EC 1.3.1.98). Catalysed by UDP-N-acetylmuramate dehydrogenase: OIE67_43825.
* UDP-N-acetylmuramate => UDP-N-acetylmuramoyl-L-alanine. ATP + UDP-N-acetylmuramate + L-Alanine <=> ADP + Orthophosphate + UDP-N-acetylmuramoyl-L-alanine (R03193, EC 6.3.2.8). Catalysed by UDP-N-acetylmuramate--alanine ligase: murC (OIE67_28185).
* UDP-N-acetylmuramoyl-L-alanine => UDP-N-acetylmuramoyl-L-alanyl-D-glutamate. ATP + UDP-N-acetylmuramoyl-L-alanine + D-Glutamate <=> ADP + Orthophosphate + UDP-N-acetylmuramoyl-L-alanyl-D-glutamate (R02783, EC 6.3.2.9). Catalysed by UDP-N-acetylmuramoylalanine--D-glutamate ligase: murD (OIE67_28200).
* UDP-N-acetylmuramoyl-L-alanyl-gamma-D-glutamyl-L-lysine + D-Alanyl-D-alanine => UDPMurNAc(oyl-L-Ala-D-gamma-Glu-L-Lys-D-Ala-D-Ala). ATP + UDP-N-acetylmuramoyl-L-alanyl-gamma-D-glutamyl-L-lysine + D-Alanyl-D-alanine <=> ADP + Orthophosphate + UDPMurNAc(oyl-L-Ala-D-gamma-Glu-L-Lys-D-Ala-D-Ala) (R04573, EC 6.3.2.10). Catalysed by UDP-N-acetylmuramoyl-tripeptide--D-alanyl-D-alanine ligase: OIE67_19705.
* UDPMurNAc(oyl-L-Ala-D-gamma-Glu-L-Lys-D-Ala-D-Ala) + di-trans,poly-cis-Undecaprenyl phosphate => MurAc(oyl-L-Ala-D-gamma-Glu-L-Lys-D-Ala-D-Ala)-diphospho-undecaprenol. UDPMurNAc(oyl-L-Ala-D-gamma-Glu-L-Lys-D-Ala-D-Ala) + di-trans,poly-cis-Undecaprenyl phosphate <=> UMP + MurAc(oyl-L-Ala-D-gamma-Glu-L-Lys-D-Ala-D-Ala)-diphospho-undecaprenol (R05629, EC 2.7.8.13). Catalysed by phospho-N-acetylmuramoyl-pentapeptide-transferase: mraY (OIE67_28205).
* MurAc(oyl-L-Ala-D-gamma-Glu-L-Lys-D-Ala-D-Ala)-diphospho-undecaprenol => Undecaprenyl-diphospho-N-acetylmuramoyl-(N-acetylglucosamine)-L-alanyl-gamma-D-glutamyl-L-lysyl-D-alanyl-D-alanine. MurAc(oyl-L-Ala-D-gamma-Glu-L-Lys-D-Ala-D-Ala)-diphospho-undecaprenol + UDP-N-acetyl-alpha-D-glucosamine <=> Undecaprenyl-diphospho-N-acetylmuramoyl-(N-acetylglucosamine)-L-alanyl-gamma-D-glutamyl-L-lysyl-D-alanyl-D-alanine + UDP (R05662, EC 2.4.1.227). Catalysed by UDP-N-acetylglucosamine--N-acetylmuramyl-(pentapeptide) pyrophosphoryl-undecaprenol N-acetylglucosamine transferase: OIE67_24030, murG (OIE67_28190).
* Undecaprenyl-diphospho-N-acetylmuramoyl-(N-acetylglucosamine)-L-alanyl-gamma-D-glutamyl-L-lysyl-D-alanyl-D-alanine => Undecaprenyl-diphospho-N-acetylmuramoyl-(N-acetylglucosamine)-L-alanyl-D-isoglutaminyl-L-lysyl-D-alanyl-D-alanine. ATP + Undecaprenyl-diphospho-N-acetylmuramoyl-(N-acetylglucosamine)-L-alanyl-gamma-D-glutamyl-L-lysyl-D-alanyl-D-alanine + Ammonia <=> ADP + Orthophosphate + Undecaprenyl-diphospho-N-acetylmuramoyl-(N-acetylglucosamine)-L-alanyl-D-isoglutaminyl-L-lysyl-D-alanyl-D-alanine (R05030, EC 6.3.5.13). Catalysed by lipid II isoglutaminyl synthase (glutamine-hydrolysing): OIE67_42910; lipid II isoglutaminyl synthase (glutamine-hydrolysing): OIE67_42915.
* UDP-N-acetylmuramoyl-L-alanyl-D-glutamate => UDP-N-acetylmuramoyl-L-alanyl-gamma-D-glutamyl-meso-2,6-diaminopimelate. ATP + UDP-N-acetylmuramoyl-L-alanyl-D-glutamate + meso-2,6-Diaminoheptanedioate <=> ADP + Orthophosphate + UDP-N-acetylmuramoyl-L-alanyl-gamma-D-glutamyl-meso-2,6-diaminopimelate (R02788, EC 6.3.2.13). Catalysed by UDP-N-acetylmuramoyl-L-alanyl-D-glutamate--2,6-diaminopimelate ligase: OIE67_28215.
* UDP-N-acetylmuramoyl-L-alanyl-gamma-D-glutamyl-meso-2,6-diaminopimelate + D-Alanyl-D-alanine => UDP-N-acetylmuramoyl-L-alanyl-D-glutamyl-6-carboxy-L-lysyl-D-alanyl-D-alanine. ATP + UDP-N-acetylmuramoyl-L-alanyl-gamma-D-glutamyl-meso-2,6-diaminopimelate + D-Alanyl-D-alanine <=> ADP + Orthophosphate + UDP-N-acetylmuramoyl-L-alanyl-D-glutamyl-6-carboxy-L-lysyl-D-alanyl-D-alanine (R04617, EC 6.3.2.10). Catalysed by UDP-N-acetylmuramoyl-tripeptide--D-alanyl-D-alanine ligase: OIE67_19705.
* UDP-N-acetylmuramoyl-L-alanyl-D-glutamyl-6-carboxy-L-lysyl-D-alanyl-D-alanine + di-trans,poly-cis-Undecaprenyl phosphate => Undecaprenyl-diphospho-N-acetylmuramoyl-L-alanyl-D-glutamyl-meso-2,6-diaminopimeloyl-D-alanyl-D-alanine. UDP-N-acetylmuramoyl-L-alanyl-D-glutamyl-6-carboxy-L-lysyl-D-alanyl-D-alanine + di-trans,poly-cis-Undecaprenyl phosphate <=> UMP + Undecaprenyl-diphospho-N-acetylmuramoyl-L-alanyl-D-glutamyl-meso-2,6-diaminopimeloyl-D-alanyl-D-alanine (R05630, EC 2.7.8.13). Catalysed by phospho-N-acetylmuramoyl-pentapeptide-transferase: mraY.
* Undecaprenyl-diphospho-N-acetylmuramoyl-L-alanyl-D-glutamyl-meso-2,6-diaminopimeloyl-D-alanyl-D-alanine => Undecaprenyl-diphospho-N-acetylmuramoyl-(N-acetylglucosamine)-L-alanyl-D-glutamyl-meso-2,6-diaminopimeloyl-D-alanyl-D-alanine. Undecaprenyl-diphospho-N-acetylmuramoyl-L-alanyl-D-glutamyl-meso-2,6-diaminopimeloyl-D-alanyl-D-alanine + UDP-N-acetyl-alpha-D-glucosamine <=> Undecaprenyl-diphospho-N-acetylmuramoyl-(N-acetylglucosamine)-L-alanyl-D-glutamyl-meso-2,6-diaminopimeloyl-D-alanyl-D-alanine + UDP (R05032, EC 2.4.1.227). Catalysed by UDP-N-acetylglucosamine--N-acetylmuramyl-(pentapeptide) pyrophosphoryl-undecaprenol N-acetylglucosamine transferase: OIE67_24030, murG.
* UDP-N-acetyl-3-(1-carboxyvinyl)-D-glucosamine => UDP-N-acetylmuramate. UDP-N-acetylmuramate + NADP+ <=> UDP-N-acetyl-3-(1-carboxyvinyl)-D-glucosamine + NADPH + H+ (R03192, EC 1.3.1.98). Catalysed by UDP-N-acetylmuramate dehydrogenase: OIE67_43825.
* D-Alanine <=> D-Alanyl-D-alanine. ATP + 2 D-Alanine <=> ADP + Orthophosphate + D-Alanyl-D-alanine (R01150, EC 6.3.2.4). Catalysed by D-alanine-D-alanine ligase: OIE67_01340, OIE67_19700, OIE67_47620.
* di-trans,poly-cis-Undecaprenyl diphosphate => di-trans,poly-cis-Undecaprenyl phosphate. di-trans,poly-cis-Undecaprenyl diphosphate + H2O <=> di-trans,poly-cis-Undecaprenyl phosphate + Orthophosphate (R05627, EC 3.6.1.27). Catalysed by undecaprenyl-diphosphatase: OIE67_43720.

Other genes on the map
* ftsW (OIE67_28195): putative lipid II flippase FtsW [K03588; EC 2.4.99.28]
* OIE67_48295: FtsW/RodA/SpoVE family cell cycle protein [K03588; EC 2.4.99.28]
* rodA (OIE67_05650): rod shape-determining protein RodA [K05837; EC 2.4.99.28]
* rodA (OIE67_11135): rod shape-determining protein RodA [K05837; EC 2.4.99.28]
* mrdA (OIE67_05645): penicillin-binding protein 2 [K05515; EC 3.4.16.4]
* OIE67_11140: penicillin-binding transpeptidase domain-containing protein [K05515; EC 3.4.16.4]
* OIE67_28220: penicillin-binding transpeptidase domain-containing protein [K03587; EC 3.4.16.4]
* OIE67_01570: penicillin-binding transpeptidase domain-containing protein [K05364]
* OIE67_48290: penicillin-binding protein 2 [K05364]
* OIE67_02480: serine hydrolase [K07258; EC 3.4.16.4]
* OIE67_08545: hypothetical protein [K07258; EC 3.4.16.4]
* OIE67_10815: serine hydrolase [K07258; EC 3.4.16.4]
* OIE67_41385: D-alanyl-D-alanine carboxypeptidase [K07258; EC 3.4.16.4]
* dacB (OIE67_01100): D-alanyl-D-alanine carboxypeptidase/D-alanyl-D-alanine-endopeptidase [K07259; EC 3.4.16.4, 3.4.21.-]
* dacB (OIE67_46160): D-alanyl-D-alanine carboxypeptidase/D-alanyl-D-alanine-endopeptidase [K07259; EC 3.4.16.4, 3.4.21.-]
* OIE67_12005: beta-lactamase family protein [K21469; EC 3.4.16.4]
* vanY-N (OIE67_50310): D,D-peptidase/D,D-carboxypeptidase VanY-N [K07260; EC 3.4.17.14]
